Organism: Parenemella sanctibonifatiensis. Proteins placed by automatic annotation (unreviewed entries).

Sub-pathway: carbamoyl phosphate from L-arginine
Step 1 of 2: arginine deiminase (EC 3.5.3.6). Genes: arcA (CGZ91_02740, A0A255ELL4)
  L-arginine + H2O = L-citrulline + NH4(+) [RHEA:19597]

Pathway: L-arginine degradation via ADI pathway (amino-acid degradation) in Parenemella sanctibonifatiensis.
